L-arginine biosynthesis in Bizionia paragorgiae

Class: Amino-acid biosynthesis. Proteins placed by automatic annotation (unreviewed entries).

Sub-pathway: carbamoyl phosphate from bicarbonate
Step 1 of 1: carbamoyl-phosphate synthase (glutamine-hydrolyzing) (EC 6.3.5.5). Genes: carA (SAMN04487990_10935, A0A1H3ZS43)
  hydrogencarbonate + L-glutamine + 2 ATP + H2O = carbamoyl phosphate + L-glutamate + 2 ADP + phosphate + 2 H(+) [RHEA:18633]
  L-glutamine + H2O = L-glutamate + NH4(+) [RHEA:15889]
